# Histidine metabolism - Temnothorax longispinosus
KEGG pathway tln00340
Organism: Temnothorax longispinosus (Eukaryotes > Animals > Insects > Hymenoptera)
Derived from the reference map by orthology, which does not show that the pathway is active here.
Only part of this genome's gene assignments is listed here.
Class: Metabolism > Amino acid metabolism

## Reactions
- Imidazole-4-acetaldehyde => Imidazole-4-acetate. Imidazole-4-acetaldehyde + NAD+ + H2O <=> Imidazole-4-acetate + NADH + H+ (R04065, EC 1.2.1.3). Catalysed by aldehyde dehydrogenase (NAD+): 139810902, Aldh (139814083); aldehyde dehydrogenase family 7 member A1: Aldh7a1 (139825289).
- Carnosine => L-Histidine. Carnosine + H2O <=> beta-Alanine + L-Histidine (R01166, EC 3.4.13.18). Catalysed by cytosolic nonspecific dipeptidase: Cndp2 (139815613).
- L-Histidine => Histamine. L-Histidine <=> Histamine + CO2 (R01167, EC 4.1.1.22). Catalysed by histidine decarboxylase: Hdc (139813892).
- Carnosine => beta-Alanyl-N(pi)-methyl-L-histidine. S-Adenosyl-L-methionine + Carnosine <=> S-Adenosyl-L-homocysteine + beta-Alanyl-N(pi)-methyl-L-histidine (R02144, EC 2.1.1.22). Catalysed by carnosine N-methyltransferase: 139815209.
